MapMan bin: Cell cycle organisation > mitosis and meiosis > sister chromatid separation > meiosis II spindle orientation
Species: Lupinus albus
Database: MapMan bin assignment (PLAZA 5.0)
Identifier: 13.3.4.6
Parent bin: Cell cycle organisation > mitosis and meiosis > sister chromatid separation
Child terms with annotated genes: Cell cycle organisation > mitosis and meiosis > sister chromatid separation > meiosis II spindle orientation > regulatory protein (JASON) (1); Cell cycle organisation > mitosis and meiosis > sister chromatid separation > meiosis II spindle orientation > regulatory protein (PS1) (2)

Cell cycle organisation > mitosis and meiosis > sister chromatid separation > meiosis II spindle orientation > regulatory protein (JASON) (1):
Lalb_Chr04g0248951

Cell cycle organisation > mitosis and meiosis > sister chromatid separation > meiosis II spindle orientation > regulatory protein (PS1) (2):
Lalb_Chr03g0035861, Lalb_Chr01g0009981
